Tricarboxylic acid cycle in Ruegeria intermedia

Class: Carbohydrate metabolism. Proteins placed by automatic annotation (unreviewed entries).

Sub-pathway: isocitrate from oxaloacetate
Step 1 of 2: citrate synthase (unknown stereospecificity) (EC 2.3.3.16); citrate (Si)-synthase (EC 2.3.3.1). Genes: SAMN05444279_102120 (A0A1M4TDB9)
  oxaloacetate + acetyl-CoA + H2O = citrate + CoA + H(+) [RHEA:16845]
Step 2 of 2: aconitate hydratase (EC 4.2.1.3); 2-methylisocitrate dehydratase (EC 4.2.1.99). Genes: SAMN05444279_10443 (A0A1M4UG74)
  citrate = D-threo-isocitrate [RHEA:10336]
  (2S,3R)-3-hydroxybutane-1,2,3-tricarboxylate = 2-methyl-cis-aconitate + H2O [RHEA:17941]

Sub-pathway: succinate from succinyl-CoA (ligase route)
Step 1 of 1: succinate--CoA ligase (ADP-forming) (EC 6.2.1.5); succinate--CoA ligase (GDP-forming) (EC 6.2.1.4). Genes: sucD (SAMN05444279_12526, A0A1M5ADW1)
  succinate + ATP + CoA = succinyl-CoA + ADP + phosphate [RHEA:17661]
  GTP + succinate + CoA = succinyl-CoA + GDP + phosphate [RHEA:22120]
Step 1 of 1: succinate--CoA ligase (ADP-forming) (EC 6.2.1.5); succinate--CoA ligase (GDP-forming) (EC 6.2.1.4); malate--CoA ligase (EC 6.2.1.9). Genes: sucC (SAMN05444279_12525, A0A1M5ADQ8)
  succinate + ATP + CoA = succinyl-CoA + ADP + phosphate [RHEA:17661]
  GTP + succinate + CoA = succinyl-CoA + GDP + phosphate [RHEA:22120]
  (S)-malate + ATP + CoA = (S)-malyl-CoA + ADP + phosphate [RHEA:26193]

Sub-pathway: fumarate from succinate (eukaryal route)
Step 1 of 1: succinate dehydrogenase (EC 1.3.5.1). Genes: SAMN05444279_12514 (A0A1M5ACY4), SAMN05444279_12513 (A0A1M5ADF8)
  a quinone + succinate = fumarate + a quinol [RHEA:40523]

Sub-pathway: (S)-malate from fumarate
Step 1 of 1: fumarate hydratase (EC 4.2.1.2). Genes: fumC (SAMN05444279_10654, A0A1M4VGH1)
  (S)-malate = fumarate + H2O [RHEA:12460]

Not placed at a step:
Other members. Genes: SAMN05444279_12515 (A0A1M5AD88)
